EMBL GEMs Rufibacter roseus CCM 8621: Histidine metabolism
Organism: Rufibacter roseus CCM 8621
14 reactions and 15 genes.
The model file names no subsystems; reactions are grouped by the subsystem or pathway that their identifiers have in BiGG, VMH, KEGG or MetaCyc, so a group may be only a fragment of its pathway.

1. Phosphoribosylpyrophosphate synthetase, EC 2.7.6.1
   ATP + Alpha-D-Ribose 5-phosphate ⇌ AMP + H+ + 5-Phospho-alpha-D-ribose 1-diphosphate  (cytosol)
   Genes: WP_066615748.1

2. ATP phosphoribosyltransferase, EC 2.4.2.17
   ATP + 5-Phospho-alpha-D-ribose 1-diphosphate → Diphosphate + 1-(5-Phosphoribosyl)-ATP  (cytosol)
   Genes: WP_066621968.1

3. Phosphoribosyl-ATP pyrophosphatase, EC 3.6.1.31
   H2O + 1-(5-Phosphoribosyl)-ATP → H+ + Diphosphate + 1-(5-Phosphoribosyl)-AMP  (cytosol)
   Genes: WP_066621970.1 or WP_066621986.1

4. Phosphoribosyl-AMP cyclohydrolase, EC 3.5.4.19
   H2O + 1-(5-Phosphoribosyl)-AMP → 1-(5-Phosphoribosyl)-5-[(5-phosphoribosylamino)methylideneamino]imidazole-4-carboxamide  (cytosol)
   Genes: WP_066621970.1 or WP_066621986.1

5. 1-(5-phosphoribosyl)-5-[(5-phosphoribosylamino)methylideneamino)imidazole-4-carboxamide isomerase, EC 5.3.1.16
   1-(5-Phosphoribosyl)-5-[(5-phosphoribosylamino)methylideneamino]imidazole-4-carboxamide ⇌ 5-[(5-phospho-1-deoxyribulos-1-ylamino)methylideneamino]-1-(5-phosphoribosyl)imidazole-4-carboxamide  (cytosol)
   Genes: WP_066621982.1

6. Imidazole-glycerol-3-phosphate synthase, EC 4.1.3.-
   L-Glutamine + 5-[(5-phospho-1-deoxyribulos-1-ylamino)methylideneamino]-1-(5-phosphoribosyl)imidazole-4-carboxamide → 5-Amino-1-(5-Phospho-D-ribosyl)imidazole-4-carboxamide + D-erythro-1-(Imidazol-4-yl)glycerol 3-phosphate + L-Glutamate + H+  (cytosol)
   Genes: WP_066621984.1

7. Imidazoleglycerol-phosphate dehydratase, EC 4.2.1.19
   D-erythro-1-(Imidazol-4-yl)glycerol 3-phosphate → H2O + 3-(Imidazol-4-yl)-2-oxopropyl phosphate  (cytosol)
   Genes: WP_066621978.1

8. Histidinol-phosphate transaminase, EC 2.6.1.9
   L-Glutamate + 3-(Imidazol-4-yl)-2-oxopropyl phosphate → 2-Oxoglutarate + L-Histidinol phosphate  (cytosol)
   Genes: WP_066621976.1

9. Histidinol-phosphatase, EC 3.1.3.15
   H2O + L-Histidinol phosphate → L-Histidinol + Phosphate  (cytosol)
   Genes: WP_066621978.1 or WP_066625358.1

10. Histidinol dehydrogenase, EC 1.1.1.23
   H2O + L-Histidinol + 2 NAD+ → 3 H+ + L-Histidine + 2 NADH  (cytosol)
   Genes: WP_066621970.1

11. Histidase r, EC 4.3.1.3
   L-Histidine → Ammonium + Urocanate  (cytosol)
   Genes: WP_066616204.1

12. Urocanase, EC 4.2.1.49
   H2O + Urocanate → 4-Imidazolone-5-propanoate  (cytosol)
   Genes: WP_066624016.1

13. Imidazolonepropionase, EC 3.5.2.7
   H2O + 4-Imidazolone-5-propanoate → H+ + N-Formimidoyl-L-glutamate  (cytosol)
   Genes: WP_066615928.1 or WP_066618335.1 or WP_066624013.1

14. Formimidoylglutamase, EC 3.5.3.8
   H+ + H2O + N-Formimidoyl-L-glutamate → L-Glutamate + Formamide  (cytosol)
   Genes: WP_066624009.1

Genes: WP_066621968.1, WP_066624009.1, WP_066616204.1, WP_066621970.1, WP_066621978.1, WP_066625358.1, WP_066621976.1, WP_066621984.1, WP_066615928.1, WP_066618335.1, WP_066624013.1, WP_066621986.1, WP_066621982.1, WP_066615748.1, WP_066624016.1